Seed development

Organism: Sorghum bicolor
Source: Plant Reactome R-SBI-9623902; GO: seed development (GO:0048316)

Inferred computationally, by protein orthology, from the curated rice pathway; names of forms and residue numbers follow that pathway's proteins.

Parent pathway: Reproductive structure development
Contains the pathways:
- Regulatory network of nutrient accumulation
- Regulation of seed size

Genes (sub-pathways included) (122): LOC110430071, LOC110430978, LOC110431986, LOC110432426, LOC110433802, LOC110433899, LOC110434866, LOC110434954, LOC110435301, LOC110436948, LOC110437037, LOC110437138, LOC110437660, LOC8054193, LOC8054296, LOC8054324, LOC8054692, LOC8054925, LOC8054943, LOC8055260, LOC8055380, LOC8055614, LOC8056449, LOC8057015, LOC8057418, LOC8057642, LOC8057886, LOC8057926, LOC8058354, LOC8059621, LOC8059832, LOC8060054, LOC8060513, LOC8060535, LOC8060891, LOC8060951, LOC8061613, LOC8062062, LOC8062264, LOC8062473, LOC8062853, LOC8063094, LOC8063383, LOC8063488, LOC8063743, LOC8064025, LOC8064058, LOC8064623, LOC8064663, LOC8064947, LOC8065034, LOC8065186, LOC8065457, LOC8065585, LOC8066007, LOC8066439, LOC8066716, LOC8066807, LOC8066864, LOC8067363, LOC8067406, LOC8067423, LOC8067849, LOC8068010, LOC8068254, LOC8068371, LOC8068536, LOC8068888, LOC8068948, LOC8068976, LOC8069151, LOC8069225, LOC8069480, LOC8069501, LOC8070136, LOC8070267, LOC8071377, LOC8071745, LOC8072008, LOC8073072, LOC8073442, LOC8074583, LOC8074594, LOC8075184, LOC8076149, LOC8076516, LOC8076863, LOC8077483, LOC8078735, LOC8079560, LOC8080141, LOC8080341, LOC8080425, LOC8080505, LOC8080637, LOC8080721, LOC8080859, LOC8081295, LOC8081300, LOC8081346, LOC8082518, LOC8082556, LOC8082594, LOC8082924, LOC8082971, LOC8083114, LOC8083808, LOC8084316, LOC8084425, LOC8084561, LOC8084668, LOC8084835, LOC8084860, LOC8085008, LOC8085013, LOC8085367, LOC8085548, LOC8085610, LOC8085959, LOC8086399, SORBI_3003G251700, WAXY